Clusters of the STRING functional association network
Organism: Populus trichocarpa

GroES chaperonin family, and Chaperonin Cpn60, conserved site: A0A2K1YTJ8, A0A2K2AY50, A0A3N7FVX4, A9PF58_POPTR, A9PIF1_POPTR, B9GG69_POPTR, B9GR95_POPTR, B9GXY0_POPTR, B9HJC1_POPTR, B9HW58_POPTR, B9I5M2_POPTR, B9INC6_POPTR
Mixed, incl. Mismatch repair (MMR) directed by MSH2:MSH3 (MutSbeta), and Putative S-adenosyl-L-methionine-dependent methyltransferase: A0A2K1XA70, A0A2K2AIK6, A0A2K2API5, A0A3N7G5D1, B9IC64_POPTR, U5FWQ3_POPTR
Chaperonin Cpn20, and Chaperonin Cpn60, conserved site: A0A2K1YTJ8, A0A2K2AY50, A9PIF1_POPTR, B9GR95_POPTR, B9HJC1_POPTR, B9I5M2_POPTR, B9INC6_POPTR
Mixed, incl. SHI protein family, and Cell wall pectin metabolic process: A0A2K1WWE6, A0A2K1YYK2, A0A3N7ETW4, B9IC56_POPTR, U5GHH8_POPTR
Mixed, incl. SHI protein family, and MAC/Perforin domain: A0A2K1YBR1, A0A2K1YG36, A0A2K2C807, A0A3N7FNC2, A0A3N7G1I0, B9I8L2_POPTR
Mixed, incl. NEMP family, and AUX/IAA protein: A0A2K1XUD2, A0A2K1Z994, A0A3N7GGH0, A0A3N7GU17, A9PCY8_POPTR, A9PEP0_POPTR, B9GU14_POPTR, B9HEK0_POPTR, B9I4D5_POPTR, B9I5F9_POPTR, U5GHK9_POPTR
Mixed, incl. NEMP family, and Response to freezing: A0A2K1XUD2, A0A3N7GGH0, A0A3N7GU17, B9HEK0_POPTR, B9I5F9_POPTR
Mixed, incl. AUX/IAA protein, and Transport inhibitor response 1 domain: A0A2K1X6G0, A0A2K1YFC9, A0A2K1ZGV0, A0A2K1ZPJ7, A0A2K1ZXZ2, A0A2K2A187, A0A2K2A775, A0A2K2AKG6, A0A2K2ALJ1, A0A2K2APA7, A0A2K2B400, A0A2K2BCD3, A0A2K2BDE0, A0A2K2C4Q5, A0A3N7ER07, A0A3N7ERS3, A0A3N7FR55, A0A3N7GVY3, A0A3N7HAQ9, A9PE61_POPTR, A9PIH9_POPTR, B9GEJ1_POPTR, B9GGN0_POPTR, B9GRD2_POPTR, B9GTA6_POPTR, B9GWR2_POPTR, B9GXF5_POPTR, B9HS72_POPTR, B9I5F8_POPTR, B9I7Y8_POPTR, B9I9W7_POPTR, B9MZ57_POPTR, U5FVV3_POPTR, U7E2N2_POPTR
AUX/IAA protein, and Transport inhibitor response 1 domain: A0A2K1YFC9, A0A2K2A775, A0A2K2AKG6, A0A2K2ALJ1, A0A2K2APA7, A0A2K2BCD3, A0A2K2BDE0, A0A3N7FR55, A9PIH9_POPTR, B9GEJ1_POPTR, B9GRD2_POPTR, B9GTA6_POPTR, B9GWR2_POPTR, B9I5F8_POPTR, B9I9W7_POPTR, U5FVV3_POPTR, U7E2N2_POPTR
AUX/IAA protein, and Auxin binding: A0A2K2ALJ1, A0A2K2BCD3, A0A3N7FR55, A9PIH9_POPTR, B9GEJ1_POPTR, B9GRD2_POPTR, B9GWR2_POPTR, B9I5F8_POPTR, B9I9W7_POPTR, U7E2N2_POPTR
Auxin binding, and AUX/IAA protein: A0A2K2BCD3, B9GEJ1_POPTR, B9GRD2_POPTR, B9I5F8_POPTR, U7E2N2_POPTR
Auxin binding, and AUX/IAA protein: A0A2K2ALJ1, A0A3N7FR55, A9PIH9_POPTR, B9GWR2_POPTR, B9I9W7_POPTR
Mostly uncharacterized, incl. Protein OBERON, and CYC/TB1, R domain: A0A2K1X6G0, A0A2K1ZGV0, A0A2K1ZPJ7, A0A2K2A187, A0A2K2B400, A0A2K2C4Q5, A0A3N7ERS3, A0A3N7HAQ9, B9GGN0_POPTR, B9GXF5_POPTR, B9HS72_POPTR, B9I7Y8_POPTR, B9MZ57_POPTR
Mixed, incl. Protein OBERON, and Flowering: A0A2K1ZGV0, A0A2K1ZPJ7, A0A3N7ERS3, B9GGN0_POPTR, B9GXF5_POPTR, B9MZ57_POPTR
Mixed, incl. Protein SPIRAL1-like, and Intron splicing facilitator CRS1/CFM2/CFM3: A0A2K2A2N0, A0A3N7FST2, A0A3N7HDQ3, B9H0H1_POPTR, B9HZJ6_POPTR
Mixed, incl. Coenzyme A catabolic process, and Plantacyanin: A0A2K1WWG0, A0A2K1Z5I8, A0A2K1ZHU2, A0A2K1ZKK5, A0A2K2BPL9, A0A3N7G2C4, B9I5Q1_POPTR, B9IPI1_POPTR, B9NDN1_POPTR, U5FY94_POPTR
Mixed, incl. Plantacyanin, and Coenzyme A catabolic process: A0A2K1WWG0, A0A2K1ZKK5, A0A3N7G2C4, B9I5Q1_POPTR, U5FY94_POPTR
Mixed, incl. Auxin responsive protein, and Domain of unknown function DUF569: POPTR_T121300, A0A2K1X4P2, A0A2K1XFV3, A0A2K1YNA4, A0A2K1Z727, A0A2K1Z838, A0A2K1Z8Q9, A0A2K1Z8S2, A0A2K1ZG32, A0A2K1ZWY1, A0A2K2A5E2, A0A2K2AVS5, A0A2K2AWU7, A0A2K2BCC3, A0A2K2BMB1, A0A2K2BVN7, A0A2K2BWB3, A0A2K2CAA4, A0A3N7FB88, A0A3N7FJT6, A0A3N7G2N3, A0A3N7H0Q2, A0A3N7HDV2, A9P7Y9_POPTR, B9GK88_POPTR, B9GPA9_POPTR, B9GSM1_POPTR, B9GVQ9_POPTR, B9GY12_POPTR, B9GZS1_POPTR, B9H0C0_POPTR, B9H453_POPTR, B9H4K5_POPTR, B9H4U8_POPTR, B9HE25_POPTR, B9HHF8_POPTR, B9HLW9_POPTR, B9HQ27_POPTR, B9HR04_POPTR, B9HRC5_POPTR, B9HRD2_POPTR, B9HRD4_POPTR, B9HRD7_POPTR, B9HVE9_POPTR, B9HWD7_POPTR, B9I2P8_POPTR, B9MUL5_POPTR, B9NEF0_POPTR, POPTR_T062400
Chaperonin Cpn60/GroEL, and Chaperonin 10 Kd subunit: A0A2K1XBV3, A0A2K2B147, A0A2K2B156, A0A2K2B8M4, A0A2K2BIE0, A9P8A5_POPTR, B9GMI8_POPTR
Mixed, incl. Domain of unknown function DUF569, and Auxin responsive protein: POPTR_T121300, A0A2K1X4P2, A0A2K1XFV3, A0A2K1YNA4, A0A2K1Z727, A0A2K1Z838, A0A2K1Z8Q9, A0A2K1Z8S2, A0A2K1ZG32, A0A2K1ZWY1, A0A2K2A5E2, A0A2K2AVS5, A0A2K2AWU7, A0A2K2BCC3, A0A2K2BMB1, A0A2K2BVN7, A0A2K2BWB3, A0A2K2CAA4, A0A3N7FB88, A0A3N7FJT6, A0A3N7G2N3, A0A3N7H0Q2, A0A3N7HDV2, B9GVQ9_POPTR, B9GY12_POPTR, B9GZS1_POPTR, B9H0C0_POPTR, B9H4K5_POPTR, B9H4U8_POPTR, B9HE25_POPTR, B9HHF8_POPTR, B9HLW9_POPTR, B9HQ27_POPTR, B9HR04_POPTR, B9HRC5_POPTR, B9HRD2_POPTR, B9HRD7_POPTR, B9HWD7_POPTR, B9MUL5_POPTR, POPTR_T062400
Mostly uncharacterized, incl. Domain of unknown function DUF569, and Response to sodium phosphate: POPTR_T121300, A0A2K1XFV3, A0A2K1YNA4, A0A2K1Z727, A0A2K1Z838, A0A2K1Z8S2, A0A2K1ZWY1, A0A2K2A5E2, A0A2K2AVS5, A0A2K2AWU7, A0A2K2BCC3, A0A2K2BMB1, A0A2K2CAA4, A0A3N7FB88, A0A3N7FJT6, A0A3N7G2N3, A0A3N7H0Q2, B9GY12_POPTR, B9H0C0_POPTR, B9H4K5_POPTR, B9HLW9_POPTR, B9HRC5_POPTR, B9HRD2_POPTR, B9HRD7_POPTR, B9MUL5_POPTR, POPTR_T062400
Mixed, incl. Domain of unknown function DUF569, and Cortical endoplasmic reticulum: POPTR_T121300, A0A2K1YNA4, A0A2K1Z727, A0A2K1Z838, A0A2K1Z8S2, A0A2K1ZWY1, A0A2K2A5E2, A0A2K2AWU7, A0A2K2CAA4, A0A3N7FB88, B9HLW9_POPTR, B9HRD7_POPTR
Mixed, incl. Cortical endoplasmic reticulum, and Domain of unknown function DUF569: POPTR_T121300, A0A2K1ZWY1, A0A2K2AWU7, A0A2K2CAA4, B9HLW9_POPTR, B9HRD7_POPTR
Mixed, incl. Domain of unknown function DUF569, and Protein of unknown function DUF868, plant: A0A2K1YNA4, A0A2K1Z727, A0A2K1Z838, A0A2K1Z8S2, A0A2K2A5E2
Mixed, incl. Response to sodium phosphate, and Putative S-adenosyl-L-methionine-dependent methyltransferase: A0A2K2AVS5, A0A2K2BCC3, A0A3N7FJT6, A0A3N7G2N3, A0A3N7H0Q2, B9MUL5_POPTR
Mixed, incl. DESIGUAL/Modifying wall lignin-1/2, and Domain of unknown function DUF569: A0A2K1X4P2, A0A2K1Z8Q9, A0A2K1ZG32, A0A2K2BVN7, A0A2K2BWB3, A0A3N7HDV2, B9GVQ9_POPTR, B9GZS1_POPTR, B9H4U8_POPTR, B9HE25_POPTR, B9HHF8_POPTR, B9HQ27_POPTR, B9HR04_POPTR, B9HWD7_POPTR
Mixed, incl. Domain of unknown function DUF569, and Glycosyl hydrolases family 28: A0A2K1X4P2, A0A2K1ZG32, A0A2K2BVN7, A0A3N7HDV2, B9GVQ9_POPTR, B9HR04_POPTR
Mixed, incl. Cytokinin-induced F-Box protein AT3G44326-like, and Polyketide cyclase / dehydrase and lipid transport: A0A2K1Z8Q9, B9GZS1_POPTR, B9H4U8_POPTR, B9HE25_POPTR, B9HWD7_POPTR
Mixed, incl. Cytokinin-induced F-Box protein AT3G44326-like, and Ovate protein family: A9P7Y9_POPTR, B9GPA9_POPTR, B9GSM1_POPTR, B9I2P8_POPTR, B9NEF0_POPTR
Mostly uncharacterized, incl. SHI protein family, and MENTAL domain: A0A2K1XKZ3, A0A2K1YD48, A0A2K1YGU5, A0A2K1YHY1, A0A2K1YQM5, A0A2K1YZ63, A0A2K1Z3J1, A0A2K1ZA88, A0A2K1ZD15, A0A2K1ZYF1, A0A2K2A5B6, A0A2K2AJE6, A0A2K2AMK6, A0A2K2APZ0, A0A2K2B4S7, A0A2K2BCI1, B9GKM9_POPTR, B9GZC3_POPTR, B9H220_POPTR, B9HJY2_POPTR, B9HLQ4_POPTR, B9I2M1_POPTR, B9IC90_POPTR, B9MTW2_POPTR, B9MXK1_POPTR, B9MZD2_POPTR, B9N2T8_POPTR, U5FZ23_POPTR, U5G8I9_POPTR
Mostly uncharacterized, incl. MENTAL domain, and FCS-Like Zinc finger 1/2/3: A0A2K1XKZ3, A0A2K1YD48, A0A2K1YGU5, A0A2K1YQM5, A0A2K1Z3J1, A0A2K1ZA88, A0A2K1ZD15, A0A2K1ZYF1, A0A2K2A5B6, A0A2K2APZ0, A0A2K2B4S7, A0A2K2BCI1, B9GZC3_POPTR, B9H220_POPTR, B9HJY2_POPTR, B9I2M1_POPTR, B9IC90_POPTR, B9MTW2_POPTR, B9MZD2_POPTR, B9N2T8_POPTR, U5FZ23_POPTR, U5G8I9_POPTR
Mixed, incl. MENTAL domain, and FCS-Like Zinc finger 1/2/3: A0A2K1YD48, A0A2K1YGU5, A0A2K1Z3J1, A0A2K1ZA88, A0A2K1ZD15, A0A2K1ZYF1, A0A2K2BCI1, B9HJY2_POPTR, B9IC90_POPTR, B9MTW2_POPTR, B9N2T8_POPTR, U5FZ23_POPTR, U5G8I9_POPTR
Mixed, incl. MENTAL domain, and FCS-Like Zinc finger 1/2/3: A0A2K1YD48, A0A2K1ZD15, A0A2K2BCI1, B9HJY2_POPTR, B9MTW2_POPTR, U5FZ23_POPTR
Mixed, incl. F-box protein FBS1-like, and MAC/Perforin domain: A0A2K2APZ0, A0A2K2B4S7, B9GZC3_POPTR, B9H220_POPTR, B9MZD2_POPTR
Chaperonin Cpn60/GroEL, and Lon protease homologue, chloroplastic/mitochondrial: A0A2K2A556, A0A2K2AAB1, A0A3N7EP80, A0A3N7G1A9, A0A3N7G1C4, A0A3N7G3T1, A0A3N7HVB8, A9P8P7_POPTR
Transcription factor bHLH95-like, basic helix-loop-helix domain, and Methyltransferase domain: B9GSP4_POPTR, B9HXK3_POPTR, B9IQU5_POPTR, B9N4Z3_POPTR, U5FT80_POPTR
Mixed, incl. Negative cofactor 2 complex, and Protein Dr1 homolog: A0A2I4KK44, A0A2K1ZFM1, A0A2K2B9H7, A0A2K2C208, A0A3N7FVN6, A0A3N7H458, B9I2N5_POPTR, B9I2N6_POPTR, B9N099_POPTR, U5FM91_POPTR
Negative cofactor 2 complex, and Transcription factor CBF/NF-Y/archaeal histone domain: A0A2K1ZFM1, A0A2K2B9H7, A0A2K2C208, A0A3N7FVN6, U5FM91_POPTR
Mostly uncharacterized, incl. Protein of unknown function DUF3511, and Protein of unknown function (DUF1677): A0A2K1WUE7, A0A2K1WV33, A0A2K1X333, A0A2K1XRT2, A0A2K1Y8J8, A0A2K1Y8K0, A0A2K1YAV1, A0A2K1YB81, A0A2K1YUH6, A0A2K2A0P6, A0A2K2A5D5, A0A2K2B687, A0A2K2BBP2, A0A2K2BVQ6, A0A2K2BZW3, A0A2K2C058, A0A2K2C0G5, A0A3N7EE66, A0A3N7EYU4, A0A3N7F319, A0A3N7FPW7, A0A3N7G4I1, A9PA77_POPTR, A9PCU9_POPTR, B9GGL8_POPTR, B9GKF9_POPTR, B9GSZ5_POPTR, B9GVD2_POPTR, B9GXD8_POPTR, B9HE61_POPTR, B9HIB1_POPTR, B9I233_POPTR, B9I385_POPTR, B9IEP9_POPTR, B9IIP3_POPTR, B9MXY4_POPTR, B9N7E7_POPTR, U5FEC8_POPTR, U5FI43_POPTR, U5GI84_POPTR, U5GMY7_POPTR
Mostly uncharacterized, incl. Early nodulin-like protein domain, and Protein of unknown function DUF3511: A0A2K1WUE7, A0A2K1X333, A0A2K1Y8J8, A0A2K1Y8K0, A0A2K1YAV1, A0A2K1YB81, A0A2K1YUH6, A0A2K2A0P6, A0A2K2BBP2, A0A2K2BZW3, A0A2K2C0G5, A0A3N7FPW7, A0A3N7G4I1, A9PA77_POPTR, A9PCU9_POPTR, B9GSZ5_POPTR, B9GVD2_POPTR, B9HE61_POPTR, B9HIB1_POPTR, B9I233_POPTR, B9IIP3_POPTR, B9MXY4_POPTR, B9N7E7_POPTR, U5FEC8_POPTR, U5FI43_POPTR, U5GMY7_POPTR
